Glycine biosynthesis in Prauserella sediminis

Class: Amino-acid biosynthesis. Proteins placed by automatic annotation (unreviewed entries).

Sub-pathway: glycine from L-serine
Step 1 of 1: glycine hydroxymethyltransferase (EC 2.1.2.1). Genes: glyA (FB384_001343, A0A839XKS8), glyA (FB384_004467, A0A839XU07)
  (6R)-5,10-methylene-5,6,7,8-tetrahydrofolate + glycine + H2O = (6S)-5,6,7,8-tetrahydrofolate + L-serine [RHEA:15481]
